Organism: Eucalyptus grandis
Source: MapMan bin assignment (MapMan 3, Phytozome 201)

Genes assigned to this bin (4):
LOC104420242, LOC104421411, LOC104433821, LOC104454048

MapMan bin: RNA > regulation of transcription > EIN3-like(EIL) transcription factor family
Identifier: 27.3.19
Parent bin: RNA > regulation of transcription
